Organism: Oryza punctata

Inferred computationally, by protein orthology, from the curated rice pathway; names of forms and residue numbers follow that pathway's proteins.

Steps:

Step 1: ent-copalyl diphosphate synthase
Reaction: geranylgeranyl diphosphate -> ent-copalyl diphosphate
Compartment: plastid stroma
Enzyme or catalyst: OPUNC02G10910 [chloroplast], ent-copalyl diphosphate synthase activity (EC 5.5.1.13)
Where:
  geranylgeranyl diphosphate = 2-trans,6-trans,10-trans-geranylgeranyl diphosphate
  ent-copalyl diphosphate = 5beta,9alpha,10alpha-labda-8(20),13-dien-15-yl diphosphate

Participating genes (1): OPUNC02G10910

Pathway: Ent-kaurene biosynthesis
Plant Reactome R-OPU-1119348; GO: ent-kaurene biosynthetic process (GO:0033332)

Part of: Secondary metabolism